Organism: Natronococcus occultus SP4, genome GCF_000328685.1 (Euryarchaeota); 9 of 18 orthologous groups of one pathway present.

- GlpA, Glycerol-3-phosphate dehydrogenase (COG0578; EC 1.1.5.3): NATOC_RS06895 (WP_015320707.1, 406 aa), NATOC_RS12695 (WP_015321847.1, 570 aa)
  a quinone + sn-glycerol 3-phosphate = dihydroxyacetone phosphate + a quinol
- GldA, Glycerol dehydrogenase (COG0371; EC 1.1.1.6): NATOC_RS09435 (WP_086009773.1, 363 aa), NATOC_RS10065 (WP_015321333.1, 354 aa)
  glycerol + NAD(+) = dihydroxyacetone + NADH + H(+)
- PksG, 3-hydroxy-3-methylglutaryl CoA synthase (COG3425; EC 2.3.3.10): NATOC_RS03655 (WP_015320068.1, 468 aa), NATOC_RS13720 (WP_015322051.1, 445 aa)
  acetoacetyl-CoA + acetyl-CoA + H2O = (3S)-3-hydroxy-3-methylglutaryl-CoA + CoA + H(+)
- HMG1, Hydroxymethylglutaryl-CoA reductase (COG1257; EC 1.1.1.34): NATOC_RS01765 (WP_015319695.1, 404 aa)
  (R)-mevalonate + 2 NADP(+) + CoA = (3S)-3-hydroxy-3-methylglutaryl-CoA + 2 NADPH + 2 H(+)
- ERG12, Mevalonate kinase (COG1577; EC 2.7.1.36): NATOC_RS08610 (WP_015321044.1, 328 aa)
  (R)-mevalonate + ATP = (R)-5-phosphomevalonate + ADP + H(+)
- MVD1, Mevalonate pyrophosphate decarboxylase (COG3407; EC 4.1.1.33): NATOC_RS04920 (WP_015320321.1, 325 aa)
  (R)-5-diphosphomevalonate + ATP = isopentenyl diphosphate + ADP + CO2 + phosphate
- Idi, Isopentenyldiphosphate isomerase (COG1443; EC 5.3.3.2): NATOC_RS03745 (WP_015320089.1, 188 aa)
  isopentenyl diphosphate = dimethylallyl diphosphate
- LldD, Isopentenyl-diphosphate delta-isomerase (COG1304; EC 5.3.3.2): NATOC_RS19370 (WP_015323180.1, 352 aa)
  isopentenyl diphosphate = dimethylallyl diphosphate
- IspA, Geranylgeranyl pyrophosphate synthase (COG0142; EC 2.5.1.10): NATOC_RS04895 (WP_015320316.1, 354 aa), NATOC_RS08585 (WP_015321039.1, 364 aa), NATOC_RS11835 (WP_015321687.1, 280 aa)
  isopentenyl diphosphate + (2E)-geranyl diphosphate = (2E,6E)-farnesyl diphosphate + diphosphate
Not found in this genome: GpsA (COG0240), DAK1 (COG2376), ERG8 (COG3890), Dxr (COG0743), IspD (COG1211), IspE (COG1947), IspF (COG0245), IspG (COG0821), IspH (COG0761)

Pathway or system: Isoprenoid biosynthesis.
